Organism: Homo sapiens

Components:
- ACADM (Medium-chain specific acyl-CoA dehydrogenase, mitochondrial, UniProt P11310)
- ME2 (NAD-dependent malic enzyme, mitochondrial, UniProt P23368)
- TST (Thiosulfate sulfurtransferase, UniProt Q16762)
- TMEM184A (Transmembrane protein 184A, UniProt Q6ZMB5)

hu.MAP: huMAP3_03498.1
Evidence: machine learning method evidence used in automatic assertion (ECO:0008004)

Complex: Predicted complex ACADM-ME2-TMEM184A-TST
Complex Portal accession: CPX-15584